Pyridoxine 5'-phosphate biosynthesis in Leptospira kanakyensis

Class: Cofactor biosynthesis. Proteins placed by automatic annotation (unreviewed entries).

Sub-pathway: pyridoxine 5'-phosphate from D-erythrose 4-phosphate
Step 3 of 5: phosphoserine transaminase (EC 2.6.1.52). Genes: serC (EHQ18_14900, A0A6N4Q7A5)
  O-phospho-L-serine + 2-oxoglutarate = 3-phosphooxypyruvate + L-glutamate [RHEA:14329]
  4-(phosphooxy)-L-threonine + 2-oxoglutarate = (R)-3-hydroxy-2-oxo-4-phosphooxybutanoate + L-glutamate [RHEA:16573]
Step 5 of 5: pyridoxine 5'-phosphate synthase (EC 2.6.99.2). Genes: pdxJ (EHQ18_14225, A0A6N4QDJ6)
  3-amino-2-oxopropyl phosphate + 1-deoxy-D-xylulose 5-phosphate = pyridoxine 5'-phosphate + phosphate + 2 H2O + H(+) [RHEA:15265]
